Pentose phosphate pathway in Alkalilimnicola ehrlichii MLHE-1

Genome GCF_000014785.1 (Gammaproteobacteria); 4 of 8 orthologous groups present.

- Rpe, Ribulose-5-phosphate 3-epimerase (COG0036; EC 5.1.3.1): MLG_RS14330 (WP_011630567.1, 230 aa)
- RpiA, Ribose 5-phosphate isomerase A (COG0120; EC 5.3.1.6): MLG_RS00435 (WP_041717846.1, 220 aa)
- TktA, Transketolase (COG0021; EC 2.2.1.1): MLG_RS11455 (WP_011629997.1, 666 aa), MLG_RS14365 (WP_011630574.1, 665 aa)
- TalB, Transaldolase (COG0176; EC 2.2.1.2): MLG_RS01100 (WP_011627972.1, 381 aa)
Not found in this genome: Zwf (COG0364), Pgl (COG0363), Gnd (COG0362), RpiB (COG0698)
